# Wnt signaling pathway - Montipora capricornis (leaf plate montipora)
KEGG pathway mcaz04310
Organism: Montipora capricornis (leaf plate montipora) (Eukaryotes > Animals > other Eumetazoa > Cnidarians)
Projected from a reference pathway through KEGG orthologs, so not all of it need apply to this organism.
Only part of this genome's gene assignments is listed here.
Class: Environmental Information Processing > Signal transduction

## Interactions and regulation (reference wiring, genes placed by orthology)
Key: -> activation, -| inhibition, => induced expression, =| repressed expression, --- binding, -+- dissociation, ..> indirect effect, -/- lost interaction, ... state change.
138015618 [PORCN] -> 138015505 [WNT2] group (138015505 [WNT2], 138016456 [WNT2], 138048984 [WNT3], 138028378 [WNT4], 138050429 [WNT4], 138016388 [WNT5], 138049004 [WNT6], 138049003 [WNT10], 138015559 [WNT16], 138048755 [WNT1])
138015505 [WNT2] group -> 138052614 [FZD4] group (138052614 [FZD4], 138049606 [FZD5_8], 138049609 [FZD1_7], 138052544 [FZD9_10]); 138014516 [LRP5_6]/138014517 [LRP5_6]/138058889 [LRP5_6]
138014516 [LRP5_6]/138014517 [LRP5_6]/138058889 [LRP5_6] --- 138052614 [FZD4] group
138052614 [FZD4] group ..> 138051508 [DVL]
138051508 [DVL] -| 138028465 [GSK3B]
138051508 [DVL] --- 138019745 [CSNK2A]/138024452 [CSNK2B]
138019442 [SFRP1]/138019661 [FRZB] -| 138015505 [WNT2] group; 138052614 [FZD4] group
138045357 [ZNRF3] -| 138052614 [FZD4] group
138059311 [AXIN2] --- 138051508 [DVL]; 138028465 [GSK3B]
138015339 [RUVBL1] --- 138033669 [TCF7]
138033669 [TCF7] => 138059832 [MYC]; 138024211 [JUN]; 138025937 [FOSL1]; 138043187 [CCND2]
138042463 [SMAD4] -> 138033669 [TCF7]
138045107 [NLK] -| 138033669 [TCF7] (phosphorylation)
138019327 [APCDD1] -| 138015505 [WNT2] group; 138014516 [LRP5_6]/138014517 [LRP5_6]/138058889 [LRP5_6]
138019181 [SIAH1] --- 138040925 [CACYBP]
138040925 [CACYBP] --- 138032702 [SKP1]
138032702 [SKP1] --- 138029631 [TBL1]
138043642 [FBXW1_11] --- 138032702 [SKP1]
138032702 [SKP1] --- 138052573 [CUL1]
138052573 [CUL1] --- 138016610 [RBX1]
138045889 [SOX17] -| 138033669 [TCF7]
138038410 [GRO] -| 138033669 [TCF7]
138019390 [CTNND2] -| 138033669 [TCF7]
138027979 [DAAM] --- 138051508 [DVL]
138051508 [DVL] ..> 138059481 [RAC1]
138051508 [DVL] --- 138030079 [VANGL]; 138016954 [PRICKLE]
138016954 [PRICKLE] --- 138030079 [VANGL]
138059481 [RAC1] -> 138032090 [JNK]
138052614 [FZD4] group --- 138030174 [GPC4]; 138024878 [ROR1]/138024879 [ROR2]; 138028409 [RYK]
138049931 [INVS] --- 138051508 [DVL]
138016388 [WNT5] -> 138052614 [FZD4] group
138052614 [FZD4] group ..> 138049938 [PLCB]
138049938 [PLCB] is linked to 138027950 [CAMK2]/138042223 [CAMK2], 138032519 [PPP3C] and 138014453 [PRKCA] via Calcium cation

## Genes
138015618: O-palmitoleoyl transferase [K00181; EC 2.3.1.250]
138015505: protein Wnt-2-like [K00182]
138016456: protein Wnt-2b-like [K00182]
138048984: protein Wnt-3a-like [K00312]
138028378: protein Wnt-4a-like [K00408]
138050429: protein Wnt-4-like isoform X1 [K00408]
138016388: wingless-type MMTV integration site family, member 5 [K00444]
138049004: wingless-type MMTV integration site family, member 6 [K00445]
138049003: wingless-type MMTV integration site family, member 10 [K01357]
138015559: wingless-type MMTV integration site family, member 16 [K01558]
138019442: secreted frizzled-related protein 1 [K02166]
138051508: segment polarity protein dishevelled [K02353]
138052614: frizzled 4 [K02354]
138049606: frizzled 5/8 [K02375]
138049609: frizzled 1/7 [K02432]
138033669: transcription factor 7 [K02620]
138014453: classical protein kinase C alpha type [K02677; EC 2.7.11.13]
138052544: frizzled 9/10 [K02842]
138014516: low-density lipoprotein receptor-related protein 6-like [K03068]
138014517: low-density lipoprotein receptor-related protein 6-like [K03068]
138058889: low-density lipoprotein receptor-related protein 6-like [K03068]
138028465: glycogen synthase kinase 3 beta [K03083; EC 2.7.11.26]
138032702: S-phase kinase-associated protein 1 [K03094]
138019745: casein kinase II subunit alpha [K03097; EC 2.7.11.1]
138024452: casein kinase II subunit beta [K03115]
138048755: wingless-type MMTV integration site family, member 1 [K03209]
138052573: cullin 1 [K03347]
138043642: F-box and WD-40 domain protein 1/11 [K03362]
138016610: E3 ubiquitin-protein ligase RBX1 [K03868; EC 2.3.2.32]
138032519: serine/threonine-protein phosphatase 2B catalytic subunit [K04348; EC 3.1.3.16]
138059832: transcriptional regulator Myc-like [K04377]
138059311: axin 2 [K04385]
138059481: Ras-related C3 botulinum toxin substrate 1 [K04392]
138032090: mitogen-activated protein kinase 8/9/10 (c-Jun N-terminal kinase) [K04440; EC 2.7.11.24]
138024211: transcription factor Jun-like [K04448]
138045107: nemo like kinase [K04468; EC 2.7.11.24]
138045889: transcription factor SOX17 (SOX group F) [K04495]
138038410: groucho [K04497]
138015339: RuvB-like protein 1 [K04499; EC 5.6.2.4]
138042463: mothers against decapentaplegic homolog 4 [K04501]
138025937: fos-like antigen 1 [K04502]
138019181: E3 ubiquitin-protein ligase SIAH1 [K04506; EC 2.3.2.27]
138040925: calcyclin binding protein [K04507]
138029631: transducin (beta)-like 1 [K04508]
138030079: vang-like [K04510]
138016954: prickle [K04511]
138027979: dishevelled associated activator of morphogenesis [K04512]
138027950: calcium/calmodulin-dependent protein kinase type II subunit alpha-like [K04515; EC 2.7.11.17]
138042223: calcium/calmodulin-dependent protein kinase type II alpha chain-like [K04515; EC 2.7.11.17]
138024878: receptor tyrosine kinase-like orphan receptor 1 [K05122; EC 2.7.10.1]
138024879: receptor tyrosine kinase-like orphan receptor 2 [K05123; EC 2.7.10.1]
138028409: RYK receptor-like tyrosine kinase [K05128; EC 2.7.10.1]
138049938: 1-phosphatidylinositol 4,5-bisphosphate phosphodiesterase beta-1-like isoform X1 [K05858; EC 3.1.4.11]
138030174: glypican 4 [K08110]
138059245: leucine-rich repeat-containing G protein-coupled receptor 6 [K08399]
138043187: G1/S-specific cyclin-D2 [K10151]
138042809: NAD-dependent protein deacetylase sirtuin 1 [K11411; EC 2.3.1.286]
138045357: E3 ubiquitin-protein ligase ZNRF3 [K16273; EC 2.3.2.27]
138045331: Rho-associated protein kinase 2 [K17388; EC 2.7.11.39]
138049931: inversin [K19626]
138019390: catenin delta-2 [K23491]
138019661: secreted frizzled-related protein 3-like [K25481]
138019327: protein APCDD1 [K25812]
138042359: colorectal mutant cancer protein [K26734]
